1-deoxy-D-xylulose 5-phosphate biosynthesis in Thermus thermamylovorans

Class: Metabolic intermediate biosynthesis. Proteins placed by automatic annotation (unreviewed entries).

Sub-pathway: 1-deoxy-D-xylulose 5-phosphate from D-glyceraldehyde 3-phosphate and pyruvate
Step 1 of 1: 1-deoxy-D-xylulose-5-phosphate synthase (EC 2.2.1.7). Genes: dxs (ETP66_03860, A0A4Q9B8P5)
  D-glyceraldehyde 3-phosphate + pyruvate + H(+) = 1-deoxy-D-xylulose 5-phosphate + CO2 [RHEA:12605]
